Organism: Sus scrofa

Inferred computationally, by protein orthology, from the curated human pathway; names of forms and residue numbers follow that pathway's proteins.

Steps in order:

1. PDE6D binds INPP5E
PDE6D + INPP5E => PDE6D:INPP5E
Compartment: cytosol
Where:
  PDE6D:INPP5E = complex of PDE6D, INPP5E
References, PMID: 23150559, 19668216, 19668215
Next: step 2

2. INPP5E translocates to the primary cilium
PDE6D:INPP5E [cytosol] => PDE6D:INPP5E [cilium]
References, PMID: 23150559, 19668216, 19668215
Next: step 3

3. ARL13B binds INPP5E
PDE6D:INPP5E + ARL13B => ARL13B:INPP5E:PDE6D
Compartment: cilium
Where:
  ARL13B:INPP5E:PDE6D = complex of INPP5E, PDE6D, ARL13B
References, PMID: 23150559
Next: step 4

4. PDE6D dissociates from ARL13B:INPP5E
ARL13B:INPP5E:PDE6D => ARL13B:INPP5E + PDE6D
Compartment: cilium
Where:
  ARL13B:INPP5E = complex of INPP5E, ARL13B
References, PMID: 23150559

Participating genes (3): ARL13B, INPP5E, PDE6D

Name of the pathway: ARL13B-mediated ciliary trafficking of INPP5E
Reactome R-SSC-5624958; GO: cilium assembly (GO:0060271)

Parent pathway: Cargo trafficking to the periciliary membrane

References, PMID: 20530210, 24339792, 24166846, 19668216, 18674751, 22389062, 22828281, 23548655, 18554500, 23150559, 20231383, 19668215, 19876931